Glutathione metabolism in Photobacterium damselae subsp damselae CIP 102761
Subsystem of AGORA2 Photobacterium damselae subsp damselae CIP 102761, a genome-scale metabolic model of Photobacterium damselae subsp damselae CIP 102761, version 2.01. It holds 7 reactions and 13 genes.
Reactions are grouped by the subsystem they have in other AGORA2 strains.

1. (5-Glutamyl)-peptide:amino-acid 5-glutamyltransferase (5GLUP5T1), EC 2.3.2.2
   L-3-Cyanoalanine + L-glutamate + H+ <-> gamma-Glutamyl-beta-cyanoalanine + H2O  (cytoplasm)
   Genes: VDA_RS12490

2. (5-Glutamyl)-peptide:amino-acid 5-glutamyltransferase (5GLUP5T2), EC 2.3.2.2
   L-3-Cyanoalanine + L-glutamate + 2 H+ -> gamma-Glutamyl-3-aminopropiononitrile + CO2 + H2O  (cytoplasm)
   Genes: VDA_RS12490

3. Alanyl Aminopeptidase (Cys-Gly) (AMPTASECG), EC 3.4.11.1, 3.4.11.2, 3.4.11.23, 3.4.13.-, 3.4.13.18
   L-cysteinylglycine + H2O -> L-cysteine + Glycine  (cytoplasm)
   Genes: VDA_RS01270 or VDA_RS15250 or VDA_RS10985 or VDA_RS05785 or VDA_RS09335 or VDA_RS19625 or VDA_RS09645 or VDA_RS09650 or VDA_RS19625

4. Gamma-Glutamylcysteine Synthetase (GLUCYS), EC 6.3.2.2
   ATP + L-cysteine + L-glutamate -> ADP + gamma-L-Glutamyl-L-cysteine + H+ + phosphate  (cytoplasm)
   Genes: VDA_RS00920

5. Glutathione Synthetase (GTHS), EC 6.3.2.3
   ATP + gamma-L-Glutamyl-L-cysteine + Glycine -> ADP + Reduced glutathione + H+ + phosphate  (cytoplasm)
   Genes: VDA_RS00435 or VDA_RS15800

6. glutathione disulfide reductase (GTHRD), EC 1.8.1.7
   2 Reduced glutathione + NADP+ <-> Oxidized glutathione + H+ + NADPH  (cytoplasm)
   Genes: VDA_RS12675

7. Gamma-glutamyltransferase (GGTA), EC 2.3.2.2
   L-cysteinylglycine + L-glutamate -> Reduced glutathione + H2O  (cytoplasm)
   Genes: VDA_RS12490

Genes: VDA_RS12490, VDA_RS01270, VDA_RS15250, VDA_RS10985, VDA_RS05785, VDA_RS09335, VDA_RS19625, VDA_RS09645, VDA_RS09650, VDA_RS00920, VDA_RS12675, VDA_RS00435, VDA_RS15800